D-alanine biosynthesis in Corynebacterium argentoratense DSM 44202

Class: Amino-acid biosynthesis. Proteins placed by automatic annotation (unreviewed entries).

Sub-pathway: D-alanine from L-alanine
Step 1 of 1: alanine racemase (EC 5.1.1.1). Genes: CARG_08065 (U3GW19)
  L-alanine = D-alanine [RHEA:20249]
